Type IVB secretion/DNA transfer system in Leeuwenhoekiella palythoae F5

Genome GCF_020310025.1 (Bacteroidota); 1 of 7 orthologous groups present.

- DotG, Type IVB secretion/DNA transfer system protein DotG/IcmE, contains pentapeptide repeats (COG1357): LDL79_RS03470 (WP_225599168.1, 188 aa), LDL79_RS13720 (WP_072979677.1, 380 aa)
Not found in this genome: DotC (COG6034), DotD (COG6035), DotE (COG6036), DotF (COG6037), DotH (COG6038), DotN (COG6039)
